Protein translocation > endoplasmic reticulum > GET post-translational insertion system > component GET1
Setaria viridis, MapMan bin assignment (PLAZA 5.0)

Identifier: 23.3.2.2
Parent bin: Protein translocation > endoplasmic reticulum > GET post-translational insertion system

Genes assigned to this bin (2):
- LOC117851425 (protein GET1)
- LOC117844592 (protein GET1)
